Fatty acid biosynthesis in Geothermobacter ehrlichii

Class: Lipid metabolism. Proteins placed by automatic annotation (unreviewed entries).

Member: enoyl-[acyl-carrier-protein] reductase (NADH) (EC 1.3.1.9). Genes: EDC39_10110 (A0A5D3WLY9)
  a 2,3-saturated acyl-[ACP] + NAD(+) = a (2E)-enoyl-[ACP] + NADH + H(+) [RHEA:10240]
Member: beta-ketoacyl-[acyl-carrier-protein] synthase III (EC 2.3.1.180). Genes: fabH (EDC39_101412, A0A5D3WN05)
  malonyl-[ACP] + acetyl-CoA + H(+) = 3-oxobutanoyl-[ACP] + CO2 + CoA [RHEA:12080]
Member: 3-oxoacyl-[acyl-carrier-protein] reductase (EC 1.1.1.100). Genes: EDC39_101414 (A0A5D3WMM8)
  a (3R)-hydroxyacyl-[ACP] + NADP(+) = a 3-oxoacyl-[ACP] + NADPH + H(+) [RHEA:17397]
Member: beta-ketoacyl-[acyl-carrier-protein] synthase I (EC 2.3.1.41); beta-ketoacyl-[acyl-carrier-protein] synthase II (EC 2.3.1.179). Genes: EDC39_101416 (A0A5D3WNZ3)
  a fatty acyl-[ACP] + malonyl-[ACP] + H(+) = a 3-oxoacyl-[ACP] + holo-[ACP] + CO2 [RHEA:22836]
  (9Z)-hexadecenoyl-[ACP] + malonyl-[ACP] + H(+) = 3-oxo-(11Z)-octadecenoyl-[ACP] + holo-[ACP] + CO2 [RHEA:55040]
Other members. Genes: EDC39_10343 (A0A5D3WKL1), EDC39_101127 (A0A5D3WN22), acpP (EDC39_101415, A0A5D3WPI5)
